Organism: Chitinophaga eiseniae. Proteins placed by automatic annotation (unreviewed entries).

Sub-pathway: L-lysine from L-alpha-aminoadipate (fungal route)
Step 3 of 3: saccharopine dehydrogenase (NAD(+), L-lysine-forming) (EC 1.5.1.7). Genes: HGH91_00935 (A0A847SJ56)
  L-saccharopine + NAD(+) + H2O = L-lysine + 2-oxoglutarate + NADH + H(+) [RHEA:12440]

Not placed at a step:
Other members. Genes: SAMN04488128_103132 (A0A1T4SMS5)

Pathway: L-lysine biosynthesis via AAA pathway (amino-acid biosynthesis) in Chitinophaga eiseniae.
